LOC104811165 targets
Tarenaya hassleriana, PlantRegMap

Product: transcription factor MYB46
Method: promoter motif matches that lie in conserved elements or pass the FunTFBS conservation filter

Targets with a functional binding site (FunTFBS) (11):
LOC104800441, LOC104803617, LOC104807434, LOC104816046, LOC104820890, LOC104820892, LOC104821776, LOC104822552, LOC104824041, LOC104824542, LOC104827296

Targets with a motif in a conserved element (39):
LOC104798862 LOC104799692 LOC104800121 LOC104801045 LOC104801187 LOC104802525 LOC104803476 LOC104804367 LOC104806692 LOC104807494 LOC104808894 LOC104809023 LOC104809772 LOC104810566 LOC104810584 LOC104810944 LOC104811637 LOC104812303 LOC104812486 LOC104812807 LOC104814823 LOC104815827 LOC104816320 LOC104816321 LOC104816513
LOC104816880 LOC104817233 LOC104817389 LOC104817520 LOC104821947 LOC104822549 LOC104822677 LOC104822815 LOC104825998 LOC104826256 TRNAA-AGC TRNAK-CUU TRNAL-AAG TRNAV-AAC
